External stimuli response > virus > tobamovirus multiplication > small GTPase (ARL8)
Carica papaya, MapMan bin assignment (PLAZA 5.0)

Identifier: 26.11.2.4
Parent bin: External stimuli response > virus > tobamovirus multiplication

Genes assigned to this bin (3):
- Cpa.g.sc106.43
- Cpa.g.sc116.62
- Cpa.g.sc6.13
